Organism: Stenotrophomonas koreensis. Proteins placed by automatic annotation (unreviewed entries).

Sub-pathway: GMP from XMP (L-Gln route)
Step 1 of 1: GMP synthase (glutamine-hydrolyzing) (EC 6.3.5.2). Genes: guaA (ABB25_04395, A0A0R0C0B5)
  XMP + L-glutamine + ATP + H2O = GMP + L-glutamate + AMP + diphosphate + 2 H(+) [RHEA:11680]

Pathway: GMP biosynthesis (purine metabolism) in Stenotrophomonas koreensis.
